Organism: Breoghania L-A4, genome GCF_003432385.1 (Alphaproteobacteria); 9 of 12 orthologous groups of one pathway present.

- CpaA, Flp/Tad pilus assembly peptidase CpaA/TadV (COG4960): D1F64_RS00960 (WP_117410889.1, 167 aa)
- CpaB, Flp/Tad pilus assembly protein CpaB/RcpC (COG3745): D1F64_RS02185 (WP_117411085.1, 259 aa), D1F64_RS25190 (WP_117413599.1, 280 aa)
- CpaC, Flp/Tad pilus assembly secretin CpaC/RcpA (COG4964): D1F64_RS00970 (WP_117414331.1, 158 aa), D1F64_RS02190 (WP_205470617.1, 417 aa), D1F64_RS24845 (WP_248304506.1, 211 aa)
- CpaF, Flp/Tad pilus assembly ATPase CpaF/TadA (COG4962): D1F64_RS02205 (WP_162901229.1, 500 aa)
- Flp, Flp/Tad pilus pilin protein Flp (COG3847): D1F64_RS00965 (WP_117410890.1, 59 aa), D1F64_RS21115 (WP_117414029.1, 74 aa)
- TadB, Flp/Tad pilus assembly platform protein TadB (COG4965): D1F64_RS02210 (WP_117411087.1, 334 aa)
- TadC, Flp/Tad pilus assembly platform protein TadC (COG2064): D1F64_RS02215 (WP_117411088.1, 383 aa)
- TadD, Flp/Tad pilus assembly pilotin TadD, contains TPR repeats (COG5010): D1F64_RS02220 (WP_117411089.1, 246 aa), D1F64_RS04060 (WP_117411374.1, 255 aa), D1F64_RS17235 (WP_117413418.1, 522 aa), D1F64_RS17240 (WP_117413419.1, 526 aa), D1F64_RS18440 (WP_117413602.1, 173 aa)
- TadE, Flp/Tad pilus assembly protein TadE/TadG (TadG includes C-terminal von Willebrand factor A (vWFA) domain) (COG4961): D1F64_RS00270 (WP_117410772.1, 270 aa), D1F64_RS00275 (WP_162901209.1, 470 aa), D1F64_RS00975 (WP_117410891.1, 197 aa), D1F64_RS00980 (WP_117410892.1, 194 aa), D1F64_RS04455 (WP_248304745.1, 528 aa)
Not found in this genome: CpaE (COG4963), RcpB (COG6008), TadF (COG6007)

Pathway or system: Flp/Tad pili.
